Organism: Mesorhizobium erdmanii. Proteins placed by automatic annotation (unreviewed entries).

Sub-pathway: 2-amino-4-hydroxy-6-hydroxymethyl-7,8-dihydropteridine diphosphate from 7,8-dihydroneopterin triphosphate
Step 3 of 4: dihydroneopterin aldolase (EC 4.1.2.25). Genes: folB (EB233_18795, A0A6M7UJD0)
  7,8-dihydroneopterin = 6-hydroxymethyl-7,8-dihydropterin + glycolaldehyde [RHEA:10540]

Sub-pathway: 7,8-dihydrofolate from 2-amino-4-hydroxy-6-hydroxymethyl-7,8-dihydropteridine diphosphate and 4-aminobenzoate
Step 1 of 2: dihydropteroate synthase (EC 2.5.1.15). Genes: folP (EB233_18790, A0A6M7UMA0)
  (7,8-dihydropterin-6-yl)methyl diphosphate + 4-aminobenzoate = 7,8-dihydropteroate + diphosphate [RHEA:19949]
Step 2 of 2: tetrahydrofolate synthase (EC 6.3.2.17). Genes: EB233_02125 (A0A6M7UCN7)
  (6S)-5,6,7,8-tetrahydrofolyl-(gamma-L-Glu)(n) + L-glutamate + ATP = (6S)-5,6,7,8-tetrahydrofolyl-(gamma-L-Glu)(n+1) + ADP + phosphate + H(+) [RHEA:10580]

Sub-pathway: 5,6,7,8-tetrahydrofolate from 7,8-dihydrofolate
Step 1 of 1: dihydrofolate reductase (EC 1.5.1.3). Genes: EB233_16450 (A0A6M7UID7)
  (6S)-5,6,7,8-tetrahydrofolate + NADP(+) = 7,8-dihydrofolate + NADPH + H(+) [RHEA:15009]

Not placed at a step:
Other members. Genes: folK (EB233_18800, A0A6M7UJG2)

Pathway: tetrahydrofolate biosynthesis (cofactor biosynthesis) in Mesorhizobium erdmanii.
